Thiamine biosynthesis in Anabaena cylindrica PCC 7122

Genome GCF_000317695.1 (Cyanobacteriota); 7 of 11 orthologous groups present.

- ThiC, 4-amino-2-methyl-5-hydroxymethylpyrimidine (HMP) synthase ThiC (COG0422; EC 4.1.99.17): ANACY_RS07015 (WP_015213588.1, 457 aa)
- ThiD, Hydroxymethylpyrimidine/phosphomethylpyrimidine kinase (COG0351; EC 2.7.1.49;EC 2.7.4.7): ANACY_RS22410 (WP_015216506.1, 275 aa)
- ThiS, Sulfur carrier protein ThiS (COG2104): ANACY_RS22865 (WP_015216596.1, 70 aa)
- ThiE, Thiamine monophosphate synthase (COG0352; EC 2.5.1.3): ANACY_RS22860 (WP_015216595.1, 347 aa)
- ThiG, Thiazole synthase ThiGH, ThiG subunit (COG2022; EC 2.8.1.10): ANACY_RS04470 (WP_015213136.1, 658 aa)
- ThiH, 2-iminoacetate synthase ThiH (COG1060; EC 4.1.99.19): ANACY_RS13890 (WP_015214864.1, 380 aa), ANACY_RS22220 (WP_015216469.1, 331 aa)
- ThiL, Thiamine monophosphate kinase (COG0611; EC 2.7.4.16): ANACY_RS01295 (WP_015212527.1, 338 aa)
Not found in this genome: ThiI (COG0301), ThiM (COG2145), ThiN (COG1564), ThiR (COG1992)
